KBase model GCF_000015225.1: Terpenoid backbone biosynthesis
Organism: Thermofilum pendens Hrk 5
10 reactions and 3 genes.
The model file names no subsystems; reactions are grouped by the subsystem or pathway that their identifiers have in BiGG, VMH, KEGG or MetaCyc, so a group may be only a fragment of its pathway.

reaction | equation | compartment | EC | gene rule | PMID
rxn01501_c0: (R)-Mevalonate:NADP+ oxidoreductase (CoA acylating) | 2 NADPH + 2 H+ + HMG-CoA => 2 NADP + CoA + Mevalonic acid | cytosol | 1.1.1.34 | - | -
rxn01607_c0: ATP:(R)-mevalonate 5-phosphotransferase | ATP + Mevalonic acid <=> ADP + H+ + 5-phosphomevalonate | cytosol | 2.7.1.36 | mvk | -
rxn02322_c0: ATP:(R)-5-phosphomevalonate phosphotransferase | ATP + H+ + 5-phosphomevalonate => ADP + 5-diphosphomevalonate | cytosol | 2.7.4.2 | - | -
rxn00829_c0: ATP:(R)-5-diphosphomevalonate carboxy-lyase (adding ATP; isopentenyl-diphosphate-forming) | ATP + 5-diphosphomevalonate => ADP + Phosphate + CO2 + Isopentenyldiphosphate | cytosol | 4.1.1.33 | - | -
rxn01486_c0: trans,trans-Farnesyl-diphosphate:isopentenyl-diphosphate farnesyltranstransferase | Isopentenyldiphosphate + Farnesyldiphosphate => PPi + H+ + Geranylgeranyl diphosphate | cytosol | 2.5.1.29 | TPEN_RS03160 | -
rxn00830_c0: Isopentenyl-diphosphate delta3-delta2-isomerase | Isopentenyldiphosphate <=> DMAPP | cytosol | 5.3.3.2 | fni | -
rxn01213_c0: Dimethylallyl-diphosphate:isopentenyl-diphosphate | Isopentenyldiphosphate + DMAPP => PPi + H+ + Geranyldiphosphate | cytosol | 2.5.1.1 | TPEN_RS03160 | -
rxn01466_c0: Geranyl-diphosphate:isopentenyl-diphosphate geranyltrans-transferase | Isopentenyldiphosphate + Geranyldiphosphate => PPi + H+ + Farnesyldiphosphate | cytosol | 2.5.1.10 | TPEN_RS03160 | -
rxn13477_c0: (2E,6E)-farnesyl-diphosphate:isopentenyl-diphosphate farnesyltranstransferase (adding 3 isopentenyl units) | 3 Isopentenyldiphosphate + Farnesyldiphosphate => 3 PPi + 3 H+ + all-trans-Hexaprenyl diphosphate | cytosol | 2.5.1.83 | - | -
rxn09345_c0: Undecaprenyl diphosphate synthase | 8 Isopentenyldiphosphate + Farnesyldiphosphate => 8 PPi + 8 H+ + Bactoprenyl diphosphate | cytosol | 2.5.1.31 | - | -

Genes: TPEN_RS03160, fni, mvk